Alpha-ribazole biosynthesis in Ectopseudomonas guguanensis

Class: Nucleoside biosynthesis. Proteins placed by automatic annotation (unreviewed entries).

Sub-pathway: alpha-ribazole from 5,6-dimethylbenzimidazole
Step 1 of 2: nicotinate-nucleotide--dimethylbenzimidazole phosphoribosyltransferase (EC 2.4.2.21). Genes: cobT (SAMN05216213_10151, A0A1H0JKL9)
  5,6-dimethylbenzimidazole + nicotinate beta-D-ribonucleotide = alpha-ribazole 5'-phosphate + nicotinate + H(+) [RHEA:11196]
